Organism: Homo sapiens

Predicted complexes listed under this subunit:
1. INSL4, [this subunit] [hu.MAP3]

Subunit: ZFAND2A